pentose phosphate pathway (non-oxidative branch) in Dictyota dichotoma
Subsystem of 16bestgem Dictyota dichotoma MALE, a genome-scale metabolic model of Dictyota dichotoma. It holds 5 reactions and 13 genes.

reaction | equation | compartment | EC | gene rule | PMID
Sedoheptulose-7-phosphate:D-glyceraldehyde-3-phosphate | D-sedoheptulose 7-phosphate + D-glyceraldehyde 3-phosphate <-> D-ribose 5-phosphate + D-xylulose 5-phosphate | cytosol | - | (D_dichotoma_M_contig13_2321_1) or (D_dichotoma_M_contig622_17117_1) or (D_dichotoma_M_contig670_17628_1) or (D_dichotoma_M_contig34_11581_1) or (D_dichotoma_M_contig1397_2932_1) | -
D-Ribose-5-phosphate ketol-isomerase | D-ribose 5-phosphate <-> D-ribulose 5-phosphate | cytosol | - | (D_dichotoma_M_contig2770_9548_1 and D_dichotoma_M_contig8_18825_1) or (D_dichotoma_M_contig3860_12785_1) or (D_dichotoma_M_contig8_18825_1) or (D_dichotoma_M_contig2770_9548_1) or (D_dichotoma_M_contig1769_5109_1) | -
D-Ribulose-5-phosphate 3-epimerase | D-ribulose 5-phosphate <-> D-xylulose 5-phosphate | cytosol | - | (D_dichotoma_M_contig377_12554_1) or (D_dichotoma_M_contig218_7234_1) or (D_dichotoma_M_contig662_17555_1) or (D_dichotoma_M_contig377_12554_1 and D_dichotoma_M_contig218_7234_1) | -
D-Fructose 6-phosphate:D-glyceraldehyde-3-phosphate glycolaldehyde transferase | D-erythrose 4-phosphate + D-xylulose 5-phosphate <-> β-D-fructofuranose 6-phosphate + D-glyceraldehyde 3-phosphate | cytosol | - | (D_dichotoma_M_contig34_11581_1) or (D_dichotoma_M_contig670_17628_1) or (D_dichotoma_M_contig13_2321_1) or (D_dichotoma_M_contig622_17117_1) or (D_dichotoma_M_contig1397_2932_1) | -
Sedoheptulose-7-phosphate:D-glyceraldehyde-3-phosphate | D-glyceraldehyde 3-phosphate + D-sedoheptulose 7-phosphate <-> β-D-fructofuranose 6-phosphate + D-erythrose 4-phosphate | cytosol | - | D_dichotoma_M_contig1174_1411_1 | -